One subsystem of AGORA2 Anaeroplasma bactoclasticum ATCC 27112, a genome-scale metabolic model of Anaeroplasma bactoclasticum ATCC 27112, version 2.01: 8 reactions and 7 genes.

- chorismate + L-glutamine => anthranilate + L-glutamate + H+ + Pyruvate in the cytosol. anthranilate synthase (EC 4.1.3.27), encoded by Anaeroplasma_bactoclasticum_ATCC_27112__.RAST.CDS.1489 and Anaeroplasma_bactoclasticum_ATCC_27112__.RAST.CDS.1490. MetaNetX MNXR32743.
- anthranilate + 5-Phospho-alpha-D-ribose 1-diphosphate => Diphosphate + N-(5-Phospho-D-ribosyl)anthranilate in the cytosol. anthranilate phosphoribosyltransferase (EC 2.4.2.18), encoded by Anaeroplasma_bactoclasticum_ATCC_27112__.RAST.CDS.1491. MetaNetX MNXR68365.
- N-(5-Phospho-D-ribosyl)anthranilate <=> 1-(2-Carboxyphenylamino)-1-deoxy-D-ribulose 5-phosphate in the cytosol. phosphoribosylanthranilate isomerase (EC 5.3.1.24), encoded by Anaeroplasma_bactoclasticum_ATCC_27112__.RAST.CDS.1493. MetaNetX MNXR4422.
- 1-(2-Carboxyphenylamino)-1-deoxy-D-ribulose 5-phosphate + H+ => C-(3-Indolyl)-glycerol 3-phosphate + CO2 + H2O in the cytosol. indole-3-glycerol-phosphate synthase (EC 4.1.1.48), encoded by Anaeroplasma_bactoclasticum_ATCC_27112__.RAST.CDS.1492. MetaNetX MNXR3091.
- C-(3-Indolyl)-glycerol 3-phosphate + L-serine => Glyceraldehyde 3-phosphate + H2O + L-tryptophan in the cytosol. tryptophan synthase (indoleglycerol phosphate) (EC 4.2.1.20), encoded by Anaeroplasma_bactoclasticum_ATCC_27112__.RAST.CDS.1494 and Anaeroplasma_bactoclasticum_ATCC_27112__.RAST.CDS.1495. MetaNetX MNXR7565.
- C-(3-Indolyl)-glycerol 3-phosphate <=> Glyceraldehyde 3-phosphate + Indole in the cytosol. (1S,2R)-1-C-(indol-3-yl)glycerol 3-phosphate (EC 4.2.1.20), encoded by Anaeroplasma_bactoclasticum_ATCC_27112__.RAST.CDS.1495 and Anaeroplasma_bactoclasticum_ATCC_27112__.RAST.CDS.1494. MetaNetX MNXR9546.
- Indole + L-serine => H2O + L-tryptophan in the cytosol. tryptophan synthase (indole) (EC 4.2.1.122, 4.2.1.20), encoded by Anaeroplasma_bactoclasticum_ATCC_27112__.RAST.CDS.1494 and Anaeroplasma_bactoclasticum_ATCC_27112__.RAST.CDS.1495.
- chorismate + Ammonium => anthranilate + H2O + H+ + Pyruvate in the cytosol. anthranilate synthase 2 (EC 4.1.3.27), encoded by Anaeroplasma_bactoclasticum_ATCC_27112__.RAST.CDS.1489 and Anaeroplasma_bactoclasticum_ATCC_27112__.RAST.CDS.1490. MetaNetX MNXR81688.

Genes: Anaeroplasma_bactoclasticum_ATCC_27112__.RAST.CDS.1491, Anaeroplasma_bactoclasticum_ATCC_27112__.RAST.CDS.1489, Anaeroplasma_bactoclasticum_ATCC_27112__.RAST.CDS.1490, Anaeroplasma_bactoclasticum_ATCC_27112__.RAST.CDS.1492, Anaeroplasma_bactoclasticum_ATCC_27112__.RAST.CDS.1493, Anaeroplasma_bactoclasticum_ATCC_27112__.RAST.CDS.1494, Anaeroplasma_bactoclasticum_ATCC_27112__.RAST.CDS.1495

Subsystem: Tryptophan metabolism